A KEGG organism pathway
Organism: Lycium barbarum (goji berry) (Eukaryotes > Plants > Eudicots > Nightshade family)
Projected from a reference pathway through KEGG orthologs, so not all of it need apply to this organism.

Reaction sequence 1
(1) L-Aspartate => Iminoaspartate. L-Aspartate + Oxygen <=> Iminoaspartate + Hydrogen peroxide (R00481, EC 1.4.3.16). Catalysed by L-aspartate oxidase: 132636316.
(2) Iminoaspartate => Quinolinate. Quinolinate + 2 H2O + Orthophosphate <=> Iminoaspartate + Glycerone phosphate (R04292, EC 2.5.1.72). Catalysed by quinolinate synthase: 132632580.
(3) Quinolinate => Nicotinate D-ribonucleotide. Nicotinate D-ribonucleotide + Diphosphate + CO2 <=> Quinolinate + 5-Phospho-alpha-D-ribose 1-diphosphate (R03348, EC 2.4.2.19). Catalysed by nicotinate-nucleotide pyrophosphorylase (carboxylating): 132641606, 132641613.
(4) Nicotinate D-ribonucleotide <=> Deamino-NAD+. ATP + Nicotinate D-ribonucleotide <=> Diphosphate + Deamino-NAD+ (R03005, EC 2.7.7.1, 2.7.7.18). Catalysed by nicotinamide mononucleotide adenylyltransferase: 132618316.
(5) Deamino-NAD+ => NAD+. ATP + Deamino-NAD+ + L-Glutamine + H2O <=> AMP + Diphosphate + NAD+ + L-Glutamate (R00257, EC 6.3.5.1). Catalysed by NAD+ synthase (glutamine-hydrolysing): 132634740.

Further reactions
  Nicotinate D-ribonucleotide <=> Nicotinate. Nicotinate D-ribonucleotide + Diphosphate + ADP + Orthophosphate <=> Nicotinate + 5-Phospho-alpha-D-ribose 1-diphosphate + ATP + H2O + H+ (R01724, EC 6.3.4.21). Catalysed by nicotinate phosphoribosyltransferase: 132617903, 132621952.
  Nicotinate D-ribonucleotide => Nicotinate D-ribonucleoside. Nicotinate D-ribonucleotide + H2O <=> Nicotinate D-ribonucleoside + Orthophosphate (R03346, EC 3.1.3.5, 3.1.3.-). Catalysed by 5'/3'-nucleotidase: 132611949, 132633481, 132618688, 132642137, 132642148, 132642163; pyrimidine and pyridine-specific 5'-nucleotidase: 132599820.
  Nicotinate D-ribonucleoside => Nicotinate. Nicotinate D-ribonucleoside + H2O <=> Nicotinate + D-Ribose (R10046, EC 3.2.2.3). Catalysed by uridine nucleosidase: 132629844, 132636100, 132607182.
  Deamino-NAD+ => Nicotinate D-ribonucleotide. Deamino-NAD+ + H2O <=> AMP + Nicotinate D-ribonucleotide (R03004, EC 3.6.1.22, 3.6.1.9). Catalysed by ectonucleotide pyrophosphatase/phosphodiesterase family member 1/3: 132616833; NAD+ diphosphatase: 132604865; ADP-ribose/NAD+ diphosphatase: 132617753, 132640222, 132640224, 132641006, 132627877.
  NAD+ => Nicotinamide D-ribonucleotide. NAD+ + H2O <=> AMP + Nicotinamide D-ribonucleotide (R00103, EC 3.6.1.22, 3.6.1.9). Catalysed by ectonucleotide pyrophosphatase/phosphodiesterase family member 1/3: 132616833; NAD+ diphosphatase: 132604865; ADP-ribose/NAD+ diphosphatase: 132617753, 132640222, 132640224, 132641006, 132627877.
  Nicotinamide D-ribonucleotide <=> NAD+. ATP + Nicotinamide D-ribonucleotide <=> Diphosphate + NAD+ (R00137, EC 2.7.7.1, 2.7.7.18). Catalysed by nicotinamide mononucleotide adenylyltransferase: 132618316.
  NAD+ => NADP+. ATP + NAD+ <=> ADP + NADP+ (R00104, EC 2.7.1.23). Catalysed by NAD+ kinase: 132617702, 132641556, 132626363, 132627155.
  NAD+ => Nicotinamide. NAD+ + Histone N6-acetyl-L-lysine + H2O <=> Nicotinamide + Histone-L-lysine + O-Acetyl-ADP-ribose + H+ (R10633, EC 2.3.1.286). Catalysed by NAD-dependent protein deacetylase/lipoamidase sirtuin 4: 132614652; NAD-dependent protein deacetylase sirtuin 6: 132617889.
  NAD+ => Nicotinamide. NAD+ + Protein N6-acetyl-L-lysine + H2O <=> Nicotinamide + Protein lysine + O-Acetyl-ADP-ribose + H+ (R10634, EC 2.3.1.286). Catalysed by NAD-dependent protein deacetylase/lipoamidase sirtuin 4: 132614652; NAD-dependent protein deacetylase sirtuin 6: 132617889.
  Nicotinamide D-ribonucleotide => Nicotinamide-beta-riboside. Nicotinamide D-ribonucleotide + H2O <=> Nicotinamide-beta-riboside + Orthophosphate (R02323, EC 3.1.3.5, 3.1.3.-). Catalysed by 5'/3'-nucleotidase: 132611949, 132633481, 132618688, 132642137, 132642148, 132642163; pyrimidine and pyridine-specific 5'-nucleotidase: 132599820.
  Nicotinamide-beta-riboside => Nicotinamide. Nicotinamide-beta-riboside + H2O <=> Nicotinamide + D-Ribose (R01273, EC 3.2.2.3). Catalysed by uridine nucleosidase: 132629844, 132636100, 132607182.

The pathway described above: Nicotinate and nicotinamide metabolism - Lycium barbarum (goji berry)
KEGG pathway lbb00760
Class: Metabolism > Metabolism of cofactors and vitamins

Modules complete in this genome
  NAD biosynthesis, aspartate => quinolinate => NAD (M00115)
